# RNA processing > pre-mRNA splicing > spliceosome-associated non-snRNP factor activities > splicing factor (RSZ21/22)

Organism: Chlamydomonas reinhardtii
Source: MapMan bin assignment (PLAZA 5.0)

Genes assigned to this bin (2):
- CHLRE_09g408200v5 (uncharacterized protein)
- CHLRE_17g712000v5 (uncharacterized protein)

Identifier: 16.2.6.4
Parent bin: RNA processing > pre-mRNA splicing > spliceosome-associated non-snRNP factor activities
